Choline metabolism in cancer - Vicugna pacos (alpaca)
KEGG pathway vpc05231
Organism: Vicugna pacos (alpaca) (Eukaryotes > Animals > Mammals > Artiodactyla)
The steps and any description are KEGG's general ones. This genome's genes are matched to them by orthology.
Class: Human Diseases > Cancer: overview

Abnormal choline metabolism is emerging as a metabolic hallmark that is associated with oncogenesis and tumour progression. Following transformation, oncogenic signalling via pathways such as the RAS and PI3K-AKT pathways, and transcription factors associated with oncogenesis such as hypoxia-inducible factor 1 (HIF1) mediate overexpression and activation of choline cycle enzymes, which causes increased levels of choline-containing precursors and breakdown products of membrane phospholipids. These products of choline phospholipid metabolism, such as phosphocholine (PCho), diacylglycerol (DAG) and phosphatidic acid, may function as second messengers that are essential for the mitogenic activity of growth factors, particularly in the activation of the ras-raf-1-MAPK cascade and protein kinase C pathway.

Interactions and regulation (reference wiring, genes placed by orthology):
- EGF group (EGF, PDGFA, PDGFB, PDGFD, PDGFC) activates EGFR/PDGFRA/PDGFRB.
- EGFR/PDGFRA/PDGFRB activates GRB2 and PIK3CD group (PIK3CD, PIK3CB, PIK3CA, PIK3R1, PIK3R3, PIK3R2).
- GRB2 activates SOS2/SOS1.
- SOS2/SOS1 activates HRAS/KRAS/NRAS.
- HRAS/KRAS/NRAS activates RAF1 and RALGDS.
- HRAS/KRAS/NRAS indirectly activates PLD2/PLD1 and PLCG1.
- RAF1 indirectly activates PLD2/PLD1 and CHKA/CHKB.
- RAF1 activates MAP2K1/MAP2K2 by phosphorylation.
- MAP2K1/MAP2K2 activates MAPK1/MAPK3 by phosphorylation.
- MAPK1/MAPK3 inhibits PCYT1B/PCYT1A by phosphorylation.
- MAPK1/MAPK3 induces expression of PLA2G4E group (PLA2G4E, PLA2G4F, PLA2G4B, PLA2G4D, PLA2G4A).
- RALGDS activates MAPK8/MAPK10/MAPK9.
- RALGDS indirectly activates PLD2/PLD1 and CHKA/CHKB.
- MAPK8/MAPK10/MAPK9 inhibits PCYT1B/PCYT1A by phosphorylation.
- MAPK8/MAPK10/MAPK9 induces expression of PLA2G4E group.
- PIK3CD group activates Phosphatidylinositol-3,4,5-trisphosphate.
- PIK3CD group indirectly activates CHKA/CHKB and PLD2/PLD1.
- Phosphatidylinositol-3,4,5-trisphosphate activates PDPK1.
- PDPK1 activates AKT1/AKT3/AKT2.
- AKT1/AKT3/AKT2 inhibits TSC1/TSC2 by phosphorylation.
- RHEB activates MTOR.
- MTOR activates RPS6KB1/RPS6KB2 by phosphorylation.
- MTOR inhibits EIF4EBP1 by phosphorylation.
- SP1 indirectly activates SLC5A7 group (SLC5A7, SLC44A4, SLC44A5, SLC44A2, SLC44A3, SLC22A1, SLC22A2, SLC22A3, SLC22A5, SLC22A4).
- HIF1A indirectly activates CHKA/CHKB.
- Phosphatidate activates RAF1, MTOR, PIP5K1A/PIP5K1B/PIP5K1C and RAC1/RAC2/RAC3.
- RAC1/RAC2/RAC3 indirectly activates WASF1/WASF2/WASF3.
- PIP5K1A/PIP5K1B/PIP5K1C indirectly activates WAS.
- JUN/FOS indirectly activates CHKA/CHKB.
- SP1 indirectly activates PLD2/PLD1.
- SP1 indirectly activates PCYT1B/PCYT1A.
- Diacylglycerol activates PRKCA/PRKCB/PRKCG.

Genes:
- PIP5K1A (102528328): phosphatidylinositol 4-phosphate 5-kinase type-1 alpha isoform X6 [K00889; EC 2.7.1.68]
- PIP5K1B (102530337): phosphatidylinositol 4-phosphate 5-kinase type-1 beta isoform X1 [K00889; EC 2.7.1.68]
- PIP5K1C (102538156): phosphatidylinositol 4-phosphate 5-kinase type-1 gamma isoform X12 [K00889; EC 2.7.1.68]
- DGKB (102527031): diacylglycerol kinase beta isoform X1 [K00901; EC 2.7.1.107]
- DGKK (102529471): diacylglycerol kinase kappa [K00901; EC 2.7.1.107]
- DGKG (102531271): diacylglycerol kinase gamma isoform X1 [K00901; EC 2.7.1.107]
- DGKH (102536464): diacylglycerol kinase eta isoform X1 [K00901; EC 2.7.1.107]
- DGKD (102536508): diacylglycerol kinase delta [K00901; EC 2.7.1.107]
- DGKZ (102537161): diacylglycerol kinase zeta isoform X3 [K00901; EC 2.7.1.107]
- DGKI (102537659): diacylglycerol kinase iota isoform X1 [K00901; EC 2.7.1.107]
- DGKA (102538573): diacylglycerol kinase alpha isoform X1 [K00901; EC 2.7.1.107]
- DGKE (102543029): diacylglycerol kinase epsilon isoform X1 [K00901; EC 2.7.1.107]
- DGKQ (102543329): diacylglycerol kinase theta isoform X1 [K00901; EC 2.7.1.107]
- PIK3CD (102524821): phosphatidylinositol 4,5-bisphosphate 3-kinase catalytic subunit delta isoform [K00922; EC 2.7.1.153]
- PIK3CB (102540289): phosphatidylinositol 4,5-bisphosphate 3-kinase catalytic subunit beta isoform [K00922; EC 2.7.1.153]
- PIK3CA (102543068): phosphatidylinositol 4,5-bisphosphate 3-kinase catalytic subunit alpha isoform [K00922; EC 2.7.1.153]
- PCYT1B (102524653): choline-phosphate cytidylyltransferase B isoform X1 [K00968; EC 2.7.7.15]
- PCYT1A (102534645): choline-phosphate cytidylyltransferase A isoform X1 [K00968; EC 2.7.7.15]
- CHPT1 (102543337): cholinephosphotransferase 1 [K00994; EC 2.7.8.2]
- PLPP2 (102526888): phospholipid phosphatase 2 isoform X1 [K01080; EC 3.1.3.4, 3.1.3.113, 3.1.3.114, 3.1.3.115]
- PLPP1 (102538599): phospholipid phosphatase 1 isoform X1 [K01080; EC 3.1.3.4, 3.1.3.113, 3.1.3.114, 3.1.3.115]
- PLPP3 (102539458): phospholipid phosphatase 3 isoform X1 [K01080; EC 3.1.3.4, 3.1.3.113, 3.1.3.114, 3.1.3.115]
- PLD2 (102537789): phospholipase D2 [K01115; EC 3.1.4.4]
- PLD1 (102538815): phospholipase D1 isoform X1 [K01115; EC 3.1.4.4]
- PLCG1 (102542680): 1-phosphatidylinositol 4,5-bisphosphate phosphodiesterase gamma-1 isoform X1 [K01116; EC 3.1.4.11]
- PIK3R1 (102532395): phosphatidylinositol 3-kinase regulatory subunit alpha isoform X1 [K02649]
- PIK3R3 (102536225): phosphoinositide-3-kinase regulatory subunit alpha/beta/delta [K02649]
- PIK3R2 (102536302): phosphatidylinositol 3-kinase regulatory subunit beta [K02649]
- PRKCA (102541926): protein kinase C alpha type isoform X2 [K02677; EC 2.7.11.13]
- HRAS (102525363): GTPase HRas isoform X1 [K02833]
- SOS2 (102541429): son of sevenless homolog 2 [K03099]
- SOS1 (102543818): son of sevenless homolog 1 isoform X1 [K03099]
- EGF (102537002): pro-epidermal growth factor isoform X1 [K04357]
- PDGFA (102532201): platelet-derived growth factor subunit A isoform X1 [K04359]
- EGFR (102538051): LOW QUALITY PROTEIN: epidermal growth factor receptor [K04361; EC 2.7.10.1]
- PDGFRA (102528303): platelet-derived growth factor receptor alpha [K04363; EC 2.7.10.1]
- GRB2 (102532895): growth factor receptor-bound protein 2 [K04364]
- RAF1 (102543308): RAF proto-oncogene serine/threonine-protein kinase isoform X1 [K04366; EC 2.7.11.1]
- MAP2K1 (102530118): dual specificity mitogen-activated protein kinase kinase 1 [K04368; EC 2.7.12.2]
- MAP2K2 (102534668): dual specificity mitogen-activated protein kinase kinase 2 [K04369; EC 2.7.12.2]
- MAPK1 (102528720): mitogen-activated protein kinase 1 [K04371; EC 2.7.11.24]
- MAPK3 (102536713): mitogen-activated protein kinase 3 [K04371; EC 2.7.11.24]
- FOS (102533186): proto-oncogene c-Fos [K04379]
- RAC1 (102543993): ras-related C3 botulinum toxin substrate 1 isoform X1 [K04392]
- MAPK8 (102528221): mitogen-activated protein kinase 8 isoform X1 [K04440; EC 2.7.11.24]
- MAPK10 (102539859): mitogen-activated protein kinase 10 [K04440; EC 2.7.11.24]
- MAPK9 (102543430): mitogen-activated protein kinase 9 isoform X1 [K04440; EC 2.7.11.24]
- JUN (102541687): LOW QUALITY PROTEIN: transcription factor AP-1 [K04448]
- AKT1 (102526860): RAC-alpha serine/threonine-protein kinase isoform X1 [K04456; EC 2.7.11.1]
- AKT3 (102542031): RAC-gamma serine/threonine-protein kinase isoform X1 [K04456; EC 2.7.11.1]
- AKT2 (102546009): RAC-beta serine/threonine-protein kinase isoform X1 [K04456; EC 2.7.11.1]
- SP1 (102540803): transcription factor Sp1 [K04684]
- RPS6KB1 (102538050): ribosomal protein S6 kinase beta-1 isoform X1 [K04688; EC 2.7.11.1]
- RPS6KB2 (102544969): ribosomal protein S6 kinase beta-2 [K04688; EC 2.7.11.1]
- PDGFRB (102545129): platelet-derived growth factor receptor beta [K05089; EC 2.7.10.1]
- PDGFD (102539007): platelet-derived growth factor D isoform X1 [K05450]
- PDGFC (102541506): platelet-derived growth factor C isoform X1 [K05450]
- WAS (102534036): wiskott-Aldrich syndrome protein isoform X1 [K05747]
- WASF2 (102533775): wiskott-Aldrich syndrome protein family member 2 [K05748]
- WASF1 (102534601): wiskott-Aldrich syndrome protein family member 1 isoform X3 [K05753]
- WASF3 (102532619): wiskott-Aldrich syndrome protein family member 3 [K06083]
- LYPLA1 (102545036): acyl-protein thioesterase 1 [K06128; EC 3.1.1.5]
- PDPK1 (102528174): 3-phosphoinositide-dependent protein kinase 1 isoform X1 [K06276; EC 2.7.11.1]
- MTOR (102529880): LOW QUALITY PROTEIN: serine/threonine-protein kinase mTOR [K07203; EC 2.7.11.1]
- EIF4EBP1 (102534065): eukaryotic translation initiation factor 4E-binding protein 1 [K07205]
- TSC1 (102545424): hamartin isoform X1 [K07206]
- TSC2 (102524933): LOW QUALITY PROTEIN: tuberin [K07207]
- RHEB (102535181): GTP-binding protein Rheb [K07208]
- KRAS (102529990): GTPase KRas isoform X2 [K07827]
- NRAS (102534785): GTPase NRas [K07828]
- RAC2 (102541733): ras-related C3 botulinum toxin substrate 2 isoform X1 [K07860]
- RAC3 (102545613): ras-related C3 botulinum toxin substrate 3 isoform X1 [K07861]
- SLC22A1 (102525726): MFS transporter, OCT family, solute carrier family 22 (organic cation transporter), member 1 [K08198]
- SLC22A2 (102542019): MFS transporter, OCT family, solute carrier family 22 (organic cation transporter), member 2 [K08199]
- SLC22A3 (102525488): MFS transporter, OCT family, solute carrier family 22 (organic cation transporter), member 3 [K08200]
- SLC22A5 (102527088): MFS transporter, OCT family, solute carrier family 22 (organic cation transporter), member 4/5/21 [K08202]
- SLC22A4 (102527336): MFS transporter, OCT family, solute carrier family 22 (organic cation transporter), member 4/5/21 [K08202]
- HIF1A (102532981): hypoxia-inducible factor 1 alpha [K08268]
- RALGDS (102528835): ral guanine nucleotide dissociation stimulator isoform X1 [K08732]
- CHKA (102526459): choline kinase alpha isoform X1 [K14156; EC 2.7.1.32, 2.7.1.82]
- CHKB (102543822): LOW QUALITY PROTEIN: choline/ethanolamine kinase [K14156; EC 2.7.1.32, 2.7.1.82]
- SLC5A7 (102529454): solute carrier family 5 (high affinity choline transporter), member 7 [K14387]
- SLC44A3 (102545751): solute carrier family 44 (choline transporter-like protein), member 3 [K15282]
- SLC44A4 (102527428): choline transporter-like protein 4 [K15377]
- SLC44A5 (102529819): choline transporter-like protein 5 [K15377]
- SLC44A2 (102539993): choline transporter-like protein 2 [K15377]
- PLA2G4E (102529727): LOW QUALITY PROTEIN: cytosolic phospholipase A2 epsilon [K16342; EC 3.1.1.4]
- PLA2G4F (102529998): cytosolic phospholipase A2 zeta isoform X1 [K16342; EC 3.1.1.4]
- PLA2G4B (102533803): cytosolic phospholipase A2 beta isoform X1 [K16342; EC 3.1.1.4]
- PLA2G4D (102534320): cytosolic phospholipase A2 delta isoform X1 [K16342; EC 3.1.1.4]
- PLA2G4A (102535790): cytosolic phospholipase A2 [K16342; EC 3.1.1.4]
- PDGFB (102530206): platelet-derived growth factor subunit B [K17386]
- GPCPD1 (102526551): glycerophosphocholine phosphodiesterase GPCPD1 isoform X1 [K18695; EC 3.1.4.2]
- PRKCB (102526158): protein kinase C beta type isoform X1 [K19662; EC 2.7.11.13]
- PRKCG (102542323): protein kinase C gamma type [K19663; EC 2.7.11.13]
